XMP biosynthesis via de novo pathway in Stieleria marina

Class: Purine metabolism. Proteins placed by automatic annotation (unreviewed entries).

Sub-pathway: XMP from IMP
Step 1 of 1: IMP dehydrogenase (EC 1.1.1.205). Genes: guaB_1 (K239x_36620, A0A517NWZ8)
  IMP + NAD(+) + H2O = XMP + NADH + H(+) [RHEA:11708]
